GDP-alpha-D-mannose biosynthesis in Modicisalibacter ilicicola DSM 19980

Class: Nucleotide-sugar biosynthesis. Proteins placed by automatic annotation (unreviewed entries).

Sub-pathway: GDP-alpha-D-mannose from alpha-D-mannose 1-phosphate (GTP route)
Step 1 of 1: mannose-1-phosphate guanylyltransferase (EC 2.7.7.13). Genes: SAMN02745148_00259 (A0A1M4SX98)
  alpha-D-mannose 1-phosphate + GTP + H(+) = GDP-alpha-D-mannose + diphosphate [RHEA:15229]
